MapMan bin: Protein modification > phosphorylation > TKL protein kinase superfamily > receptor-like protein kinase (RLCK-XIII)
Species: Zea mays
Database: MapMan bin assignment (PLAZA 5.0)
Identifier: 18.4.1.43
Parent bin: Protein modification > phosphorylation > TKL protein kinase superfamily

Genes assigned to this bin (8):
LOC100272878 LOC100279823 LOC100281662 LOC100283188 LOC100284687 LOC100286253 LOC103641890 LOC103646134
